MapMan bin: Photosynthesis > photophosphorylation > cytochrome b6/f complex > assembly > CCB cytochrome b6 maturation system (system IV) > assembly factor (CCB1)
Species: Solanum tuberosum
Database: MapMan bin assignment (PLAZA 5.0)
Identifier: 1.1.2.9.1.1
Parent bin: Photosynthesis > photophosphorylation > cytochrome b6/f complex > assembly > CCB cytochrome b6 maturation system (system IV)

Genes assigned to this bin (1):
- LOC102592467 (protein COFACTOR ASSEMBLY OF COMPLEX C SUBUNIT B CCB1, chloroplastic)
